IFRD1: predicted functional interactions
Reactome functional interaction network. Organism: Homo sapiens.

IFRD1 has a predicted functional interaction (classifier score) with HDAC1 (0.91), MEF2C (0.91).